Transport, Outer Membrane in Rhodococcus marinonascens NBRC 14363
Subsystem of EMBL GEMs Rhodococcus marinonascens NBRC 14363, a genome-scale metabolic model of Rhodococcus marinonascens NBRC 14363. It holds 5 reactions and 1 gene.
The model file names no subsystems; reactions are grouped by the subsystem or pathway that their identifiers have in BiGG, VMH, KEGG or MetaCyc, so a group may be only a fragment of its pathway.

- 4-Hydroxybenzoate [extracellular space] <=> 4-Hydroxybenzoate [periplasm]. 4-Hydroxybenzoate transport (extracellular), no gene assigned.
- Arsenate [extracellular space] <=> Arsenate [periplasm]. Arsenate transporter (extracellular to periplasm), no gene assigned.
- Choline sulfate [extracellular space] <=> Choline sulfate [periplasm]. CHOLS LPAREN ex RPAREN, no gene assigned.
- 4-Hydroxyphenylacetate [extracellular space] <=> 4-Hydroxyphenylacetate [periplasm]. 4-hydroxyphenylacetate transport via diffusion (extracellular to periplasm), encoded by WP_072687259.1.
- Protoheme [periplasm] => Protoheme [extracellular space]. Protoheme transport irreversible out via diffusion (periplasm to extracellular), no gene assigned.